Cobalamin transport and metabolism - Paracidovorax citrulli
KEGG pathway aav04980
Organism: Paracidovorax citrulli (Prokaryotes > Bacteria > Betaproteobacteria > Paracidovorax)
Derived from the reference map by orthology, which does not show that the pathway is active here.
Class: Organismal Systems > Digestive system

## Interactions and regulation (reference wiring, genes placed by orthology)
- Key: -> activation, -| inhibition, => induced expression, =| repressed expression, --- binding, -+- dissociation, ..> indirect effect, -/- lost interaction, ... state change.
- Aave_0098 [MMAB] -> Cob(II)alamin (binding/association)
- Cobamide coenzyme -> Aave_2510 [MUT]
- Cobamide coenzyme --- Aave_2512 [MMAA]
- Aave_2512 [MMAA] --- Aave_2510 [MUT]

## Genes
- Aave_0098: ATP:cob(I)alamin adenosyltransferase [K00798; EC 2.5.1.17]
- Aave_2512: LAO/AO transport system ATPase [K07588; EC 3.6.5.-]
- Aave_2510: methylmalonyl-CoA mutase [K01847; EC 5.4.99.2]
- Aave_0174: methionine synthase (B12-dependent) [K00548; EC 2.1.1.13]
- Aave_0214: methionine synthase (B12-dependent) [K00548; EC 2.1.1.13]
